Guanine degradation in Bradyrhizobium niftali

Class: Purine metabolism. Proteins placed by automatic annotation (unreviewed entries).

Sub-pathway: xanthine from guanine
Step 1 of 1: guanine deaminase (EC 3.5.4.3). Genes: guaD (E4K65_09135, A0A4Y9M1S4)
  guanine + H2O + H(+) = xanthine + NH4(+) [RHEA:14665]
